Organism: Ruegeria halocynthiae. Proteins placed by automatic annotation (unreviewed entries).

Sub-pathway: 1-deoxy-D-xylulose 5-phosphate from D-glyceraldehyde 3-phosphate and pyruvate
Step 1 of 1: 1-deoxy-D-xylulose-5-phosphate synthase (EC 2.2.1.7). Genes: dxs (SAMN05444358_10434, A0A1H3A5F2)
  D-glyceraldehyde 3-phosphate + pyruvate + H(+) = 1-deoxy-D-xylulose 5-phosphate + CO2 [RHEA:12605]

Pathway: 1-deoxy-D-xylulose 5-phosphate biosynthesis (metabolic intermediate biosynthesis) in Ruegeria halocynthiae.
